Ribosome 30S subunit in Candidatus Mycosynbacter amalyticus

Genome GCF_025273655.1 (Other_Bacteria); 19 of 21 orthologous groups present.

- RpsA, Ribosomal protein S1 (COG0539): GII36_RS01245 (WP_260763830.1, 358 aa)
- RpsB, Ribosomal protein S2 (COG0052): GII36_RS01490 (WP_260763895.1, 232 aa)
- RpsC, Ribosomal protein S3 (COG0092): GII36_RS03140 (WP_260762358.1, 212 aa)
- RpsD, Ribosomal protein S4 or related protein (COG0522): GII36_RS03035 (WP_260762300.1, 205 aa)
- RpsE, Ribosomal protein S5 (COG0098): GII36_RS03080 (WP_260762333.1, 200 aa)
- RpsF, Ribosomal protein S6 (COG0360): GII36_RS00820 (WP_260763710.1, 117 aa)
- RpsG, Ribosomal protein S7 (COG0049): GII36_RS03260 (WP_260762415.1, 159 aa)
- RpsH, Ribosomal protein S8 (COG0096): GII36_RS03100 (WP_260762342.1, 133 aa)
- RpsI, Ribosomal protein S9 (COG0103): GII36_RS03015 (WP_260762293.1, 132 aa)
- RpsJ, Ribosomal protein S10 (COG0051): GII36_RS03195 (WP_260762387.1, 104 aa)
- RpsK, Ribosomal protein S11 (COG0100): GII36_RS03040 (WP_260762302.1, 130 aa)
- RpsL, Ribosomal protein S12 (COG0048): GII36_RS03265 (WP_260762418.1, 137 aa)
- RpsM, Ribosomal protein S13 (COG0099): GII36_RS03045 (WP_260762304.1, 128 aa)
- RpsN, Ribosomal protein S14 (COG0199): GII36_RS03105 (WP_260762343.1, 89 aa)
- RpsO, Ribosomal protein S15P/S13E (COG0184): GII36_RS00720 (WP_260763681.1, 88 aa)
- RpsP, Ribosomal protein S16 (COG0228): GII36_RS03845 (WP_260762662.1, 121 aa)
- RpsQ, Ribosomal protein S17 (COG0186): GII36_RS03125 (WP_260762351.1, 94 aa)
- RpsR, Ribosomal protein S18 (COG0238): GII36_RS00830 (WP_260763712.1, 65 aa)
- RpsS, Ribosomal protein S19 (COG0185): GII36_RS03150 (WP_260762365.1, 88 aa)
Not found in this genome: RpsT (COG0268), RpsU (COG0828)
